Metabolic network rhea_PSEPK of Pseudomonas putida (strain ATCC 47054 / DSM 6125 / CFBP 8728 / NCIMB 11950 / KT2440): one group of reactions.

- phosphoglycerate mutase (2,3-diphosphoglycerate-independent): (2R)-2-phosphoglycerate <=> (2R)-3-phosphoglycerate [generic compartment 1]. Genes: PP_5056
- phosphoglucomutase (alpha-D-glucose-1,6-bisphosphate-dependent): alpha-D-glucose 6-phosphate <=> alpha-D-glucose 1-phosphate [generic compartment 1]. Genes: PP_5288
- tRNA pseudouridine(13) synthase: uridine(13) in tRNA <=> pseudouridine(13) in tRNA [generic compartment 1]. Genes: PP_1619
- phosphomannomutase: alpha-D-mannose 1-phosphate <=> alpha-D-mannose 6-phosphate [generic compartment 1]. Genes: PP_5288
- D-ribose pyranase: beta-D-ribopyranose <=> beta-D-ribofuranose [generic compartment 1]. Genes: PP_2459
- phosphoglucosamine mutase: alpha-D-glucosamine 6-phosphate <=> alpha-D-glucosamine 1-phosphate [generic compartment 1]. Genes: PP_4716
- glutamate-1-semialdehyde 2,1-aminomutase: (S)-4-amino-5-oxopentanoate <=> 5-aminolevulinate [generic compartment 1]. Genes: PP_4784

Group: Isomerases: intramolecular transferases (EC 5.4)
